Organism: Prasinoderma coloniale
Source: MapMan bin assignment (PLAZA 5.0)

Genes assigned to this bin (3):
- PRCOL_00000441
- PRCOL_00006419
- PRCOL_00006934

MapMan bin: Protein homeostasis > protein quality control > Hsp60 chaperone system > chaperone (Hsp60)
Identifier: 19.1.7.1
Parent bin: Protein homeostasis > protein quality control > Hsp60 chaperone system
